MapMan bin: Carbohydrate metabolism > plastidial glycolysis
Species: Physcomitrium patens
Database: MapMan bin assignment (MapMan store resource 542)
Identifier: 3.12
Parent bin: Carbohydrate metabolism
Child terms with annotated genes: Carbohydrate metabolism > plastidial glycolysis > ATP-dependent phosphofructokinase (3); Carbohydrate metabolism > plastidial glycolysis > fructose-1,6-bisphosphate aldolase (5); Carbohydrate metabolism > plastidial glycolysis > triosephosphate isomerase (5); Carbohydrate metabolism > plastidial glycolysis > glyceraldehyde 3-phosphate dehydrogenase (2); Carbohydrate metabolism > plastidial glycolysis > phosphoglycerate mutase (5); Carbohydrate metabolism > plastidial glycolysis > enolase (2); Carbohydrate metabolism > plastidial glycolysis > pyruvate kinase (8)

Carbohydrate metabolism > plastidial glycolysis > ATP-dependent phosphofructokinase (3):
pp3c11_4880v3.1 pp3c20_13380v3.1 pp3c8_15610v3.1

Carbohydrate metabolism > plastidial glycolysis > fructose-1,6-bisphosphate aldolase (5):
- pp3c18_18400v3.1
- pp3c21_9980v3.1
- pp3c2_17700v3.1
- pp3c1_29650v3.1
- pp3c1_29630v3.1

Carbohydrate metabolism > plastidial glycolysis > triosephosphate isomerase (5):
pp3c11_9120v3.1, pp3c2_38020v3.1, pp3c16_11330v3.1, pp3c6_10280v3.1, pp3c1_9830v3.1

Carbohydrate metabolism > plastidial glycolysis > glyceraldehyde 3-phosphate dehydrogenase (2):
pp3c6_170v3.1, pp3c6_80v3.1

Carbohydrate metabolism > plastidial glycolysis > phosphoglycerate mutase (5):
- pp3c15_210v3.1
- pp3c15_8070v3.1
- pp3c16_19380v3.1
- pp3c20_7870v3.1
- pp3c5_24760v3.1

Carbohydrate metabolism > plastidial glycolysis > enolase (2):
pp3c15_4000v3.1, pp3c2_34930v3.1

Carbohydrate metabolism > plastidial glycolysis > pyruvate kinase (8):
- pp3c12_16120v3.1
- pp3c12_320v3.1
- pp3c15_8540v3.1
- pp3c19_11090v3.1
- pp3c22_21680v3.1
- pp3c22_21700v3.1
- pp3c3_25400v3.1
- pp3c4_11860v3.1
